MapMan bin: Protein biosynthesis > ribosome biogenesis > large ribosomal subunit (LSU) > LSU proteome > component RPL21
Species: Saccharum spontaneum
Database: MapMan bin assignment (PLAZA 5.0)
Identifier: 17.1.2.1.21
Parent bin: Protein biosynthesis > ribosome biogenesis > large ribosomal subunit (LSU) > LSU proteome

Genes assigned to this bin (11):
- Sspon.01G0002410-2B
- Sspon.01G0034700-2C
- Sspon.01G0034700-3D
- Sspon.01G0002410-1T
- Sspon.01G0034700-1T
- Sspon.01G0002410-4D
- Sspon.01G0034700-1B
- Sspon.01G0002410-3C
- Sspon.01G0057410-1D
- Sspon.01G0002410-1P
- Sspon.01G0002410-1A
